Pathway: Neomycin, kanamycin and gentamicin biosynthesis - Cuculus canorus (common cuckoo)
KEGG pathway cuca00524
Organism: Cuculus canorus (common cuckoo) (Eukaryotes > Animals > Birds > other Neoaves)
Projected from a reference pathway through KEGG orthologs, so not all of it need apply to this organism.
Only part of this genome's gene assignments is listed here.
Class: Metabolism > Biosynthesis of other secondary metabolites

Reactions:
D-Glucose => D-Glucose 6-phosphate. ATP + D-Glucose <=> ADP + D-Glucose 6-phosphate (R00299, EC 2.7.1.1, 2.7.1.2). Catalysed by hexokinase: 104063104, HK1 (104063105), HK2 (104065319), HK3 (104065601); glucokinase: GCK (104067003).
